iCEL1273 (Mouse-GEM): Starch and sucrose metabolism
Organism: Caenorhabditis elegans
15 reactions and 21 genes.

1. UDP-D-glucuronate carboxy-lyase (UDP-D-xylose-forming)
   H+ + UDP-D-glucuronate → CO2 + UDP-D-xylose  (cytosol)
   Genes: sqv-1
   Note: GENE_LIST: sqv-1
Equation: [c] : h + udpglcur = co2 + udpxyl

2. UDP-4-dehydro-6-deoxy-D-glucose demand
   UDP-D-xylose →  (cytosol)
   Genes: NA
   Note: GENE_LIST:
Equation: udpxyl[c] =

3. cellobiose glucohydrolase
   H2O + Cellobiose → 2 D-Glucose  (cytosol)
   Genes: klo-1 or klo-2
   Note: GENE_LIST: klo-2; klo-1
Equation: [c] : clb + h2o = (2) glc-D

4. glycogenin; glycogen synthase
   UDPglucose → H+ + UDP + non-branching glycogen  (cytosol)
   Genes: (M116.2 or gyg-1 or gyg-2) and gsy-1
   Note: GENE_LIST: gyg-1; gyg-2; M116.2; gsy-1
Equation: [c] : udpg = nbglycogen + h + udp

5. 1,4-alpha-D-Glucan:1,4-alpha-D-glucan 6-alpha-D-(1,4-alpha-D-glucano)-transferase
   non-branching glycogen → glycogen  (cytosol)
   Genes: T04A8.7
   Note: GENE_LIST: T04A8.7
Equation: [c] : nbglycogen = glycogen

6. glycogen phosphorylase
   0.5 Phosphate + glycogen → 0.5 D-Glucose 1-phosphate + 0.5 Limited dextrin 1  (cytosol)
   Genes: pygl-1
   Note: GENE_LIST: T22F3.3
Equation: [c] : glycogen + (0.5) pi = (0.5) g1p + (0.5) dxtrn1

7. dextrin transglycosylase
   Limited dextrin 1 → Limited dextrin 2  (cytosol)
   Genes: agl-1
   Note: GENE_LIST: agl-1
Equation: [c] : dxtrn1 = dxtrn2

8. Dextrin 6-alpha-D-glucanohydrolase
   0.2 H2O + Limited dextrin 2 → 0.2 beta-D-Glucose + 0.8 Limited dextrin 3  (cytosol)
   Genes: agl-1
   Note: GENE_LIST: agl-1
Equation: [c] : dxtrn2 + (0.2) h2o = (0.2) glc-D-B + (0.8) dxtrn3

9. dextrin phosphorylase
   Phosphate + Limited dextrin 3 → D-Glucose 1-phosphate  (cytosol)
   Genes: pygl-1
   Note: GENE_LIST: T22F3.3
Equation: [c] : dxtrn3 + pi = g1p

10. glycogen sink
   glycogen →  (cytosol)
   Genes: NA
   Note: GENE_LIST:
Equation: glycogen[c] =

11. maltose glucohydrolase
   H2O + Maltose → 2 alpha-D-Glucose  (cytosol)
   Genes: aagr-1 or aagr-2
   Note: GENE_LIST: aagr-1; aagr-2
Equation: [c] : h2o + malt = (2) glc-D-A

12. trehalose 6-phosphate synthase
   alpha-D-Glucose 6-phosphate + UDPglucose → H+ + UDP + alpha,alpha'-Trehalose 6-phosphate  (cytosol)
   Genes: tps-1 or tps-2
   Note: GENE_LIST: tps-1; tps-2
Equation: [c] : g6p-A + udpg = h + tre6p + udp

13. Trehalose-6-phosphate phosphohydrolase
   H2O + alpha,alpha'-Trehalose 6-phosphate → Phosphate + Trehalose  (cytosol)
   Genes: gob-1
   Note: GENE_LIST: gob-1
Equation: [c] : h2o + tre6p = pi + tre

14. alpha,alpha-trehalose glucohydrolase
   H2O + Trehalose → 2 D-Glucose  (cytosol)
   Genes: tre-1 or tre-2 or tre-3 or tre-4 or tre-5
   Note: GENE_LIST: tre-5; tre-4; tre-1; tre-3; tre-2
Equation: [c] : h2o + tre = (2) glc-D

15. trehalose sink
   Trehalose →  (cytosol)
   Genes: NA
   Note: GENE_LIST:
Equation: tre[c] =